Pathway: Terpenoid backbone biosynthesis - Streptomyces finlayi
KEGG pathway sfiy00900
Organism: Streptomyces finlayi (Prokaryotes > Bacteria > Actinomycetota > Streptomyces)
Derived from the reference map by orthology, which does not show that the pathway is active here.
Class: Metabolism > Metabolism of terpenoids and polyketides

Terpenoids, also known as isoprenoids, are a large class of natural products consisting of isoprene (C5) units. There are two biosynthetic pathways, the mevalonate pathway and the non-mevalonate pathway or the MEP/DOXP pathway, for the terpenoid building blocks: isopentenyl diphosphate (IPP) and dimethylallyl diphosphate (DMAPP). The action of prenyltransferases then generates higher-order building blocks: geranyl diphosphate (GPP), farsenyl diphosphate (FPP), and geranylgeranyl diphosphate (GGPP), which are the precursors of monoterpenoids (C10), sesquiterpenoids (C15), and diterpenoids (C20), respectively. Condensation of these building blocks gives rise to the precursors of sterols (C30) and carotenoids (C40). The MEP/DOXP pathway is absent in higher animals and fungi, but in green plants the MEP/DOXP and mevalonate pathways co-exist in separate cellular compartments. The MEP/DOXP pathway, operating in the plastids, is responsible for the formation of essential oil monoterpenes and linalyl acetate, some sesquiterpenes, diterpenes, and carotenoids and phytol. The mevalonate pathway, operating in the cytosol, gives rise to triterpenes, sterols, and most sesquiterpenes.

[C5 isoprenoid biosynthesis, non-mevalonate pathway (module M00096, complete in this genome)]
1) D-Glyceraldehyde 3-phosphate + Pyruvate <=> 1-Deoxy-D-xylulose 5-phosphate. Pyruvate + D-Glyceraldehyde 3-phosphate <=> 1-Deoxy-D-xylulose 5-phosphate + CO2 (R05636, EC 2.2.1.7). Catalysed by 1-deoxy-D-xylulose-5-phosphate synthase: dxs (F0344_02675), dxs (F0344_05580).
2) 1-Deoxy-D-xylulose 5-phosphate => 2-C-Methyl-D-erythritol 4-phosphate. 2-C-Methyl-D-erythritol 4-phosphate + NADP+ <=> 1-Deoxy-D-xylulose 5-phosphate + NADPH + H+ (R05688, EC 1.1.1.267). Catalysed by 1-deoxy-D-xylulose-5-phosphate reductoisomerase: F0344_08475.
3) 2-C-Methyl-D-erythritol 4-phosphate => 4-(Cytidine 5'-diphospho)-2-C-methyl-D-erythritol. 2-C-Methyl-D-erythritol 4-phosphate + CTP <=> 4-(Cytidine 5'-diphospho)-2-C-methyl-D-erythritol + Diphosphate (R05633, EC 2.7.7.60). Catalysed by 2-C-methyl-D-erythritol 4-phosphate cytidylyltransferase: F0344_15645.
4) 4-(Cytidine 5'-diphospho)-2-C-methyl-D-erythritol => 2-Phospho-4-(cytidine 5'-diphospho)-2-C-methyl-D-erythritol. 4-(Cytidine 5'-diphospho)-2-C-methyl-D-erythritol + ATP <=> 2-Phospho-4-(cytidine 5'-diphospho)-2-C-methyl-D-erythritol + ADP (R05634, EC 2.7.1.148). Catalysed by 4-diphosphocytidyl-2-C-methyl-D-erythritol kinase: F0344_21650.
5) 2-Phospho-4-(cytidine 5'-diphospho)-2-C-methyl-D-erythritol => 2-C-Methyl-D-erythritol 2,4-cyclodiphosphate. 2-Phospho-4-(cytidine 5'-diphospho)-2-C-methyl-D-erythritol <=> 2-C-Methyl-D-erythritol 2,4-cyclodiphosphate + CMP (R05637, EC 4.6.1.12). Catalysed by 2-C-methyl-D-erythritol 2,4-cyclodiphosphate synthase: F0344_15640.
6) 2-C-Methyl-D-erythritol 2,4-cyclodiphosphate => 1-Hydroxy-2-methyl-2-butenyl 4-diphosphate. 2-C-Methyl-D-erythritol 2,4-cyclodiphosphate + 2 Reduced ferredoxin <=> 1-Hydroxy-2-methyl-2-butenyl 4-diphosphate + H2O + 2 Oxidized ferredoxin (R08689, EC 1.17.7.1). Catalysed by (E)-4-hydroxy-3-methylbut-2-enyl-diphosphate synthase: ispG (F0344_08465). Alternatively: 1-Hydroxy-2-methyl-2-butenyl 4-diphosphate + H2O + Oxidized flavodoxin <=> 2-C-Methyl-D-erythritol 2,4-cyclodiphosphate + Reduced flavodoxin (R10859, EC 1.17.7.3). Catalysed by (E)-4-hydroxy-3-methylbut-2-enyl-diphosphate synthase: ispG.
7) 1-Hydroxy-2-methyl-2-butenyl 4-diphosphate => Isopentenyl diphosphate. 1-Hydroxy-2-methyl-2-butenyl 4-diphosphate + 2 Reduced ferredoxin + 2 H+ <=> Isopentenyl diphosphate + 2 Oxidized ferredoxin + H2O (R05884, EC 1.17.7.4). Catalysed by 4-hydroxy-3-methylbut-2-en-1-yl diphosphate reductase: F0344_11765.
8) Isopentenyl diphosphate <=> Dimethylallyl diphosphate (R01123, EC 5.3.3.2). Catalysed by isopentenyl-diphosphate Delta-isomerase: F0344_02765.

[C10-C20 isoprenoid biosynthesis, bacteria (module M00364, complete in this genome)]
1) Dimethylallyl diphosphate + Isopentenyl diphosphate => Geranyl diphosphate. Dimethylallyl diphosphate + Isopentenyl diphosphate <=> Diphosphate + Geranyl diphosphate (R01658, EC 2.5.1.1). Catalysed by geranylgeranyl diphosphate synthase, type I: F0344_01090, F0344_02695, F0344_10685.
2) Geranyl diphosphate + Isopentenyl diphosphate => trans,trans-Farnesyl diphosphate. Geranyl diphosphate + Isopentenyl diphosphate <=> Diphosphate + trans,trans-Farnesyl diphosphate (R02003, EC 2.5.1.10). Catalysed by geranylgeranyl diphosphate synthase, type I: F0344_01090, F0344_02695, F0344_10685.
3) trans,trans-Farnesyl diphosphate + Isopentenyl diphosphate => Geranylgeranyl diphosphate. trans,trans-Farnesyl diphosphate + Isopentenyl diphosphate <=> Diphosphate + Geranylgeranyl diphosphate (R02061, EC 2.5.1.29). Catalysed by geranylgeranyl diphosphate synthase, type I: F0344_01090, F0344_02695, F0344_10685.

[Further reactions]
* Acetyl-CoA <=> Acetoacetyl-CoA. 2 Acetyl-CoA <=> CoA + Acetoacetyl-CoA (R00238, EC 2.3.1.9). Catalysed by acetyl-CoA C-acetyltransferase: F0344_02850, F0344_04965, F0344_09815, F0344_20900, F0344_21955, F0344_33675.
* trans-Anhydromevalonate 5-phosphate => Isopentenyl phosphate. trans-Anhydromevalonate 5-phosphate <=> Isopentenyl phosphate + CO2 (R12895, EC 4.1.1.126). Catalysed by flavin prenyltransferase: F0344_20810.
* Geranyl diphosphate + Isopentenyl diphosphate => 2-cis,6-trans-Farnesyl diphosphate. Geranyl diphosphate + Isopentenyl diphosphate <=> 2-cis,6-trans-Farnesyl diphosphate + Diphosphate (R08528, EC 2.5.1.68). Catalysed by short-chain Z-isoprenyl diphosphate synthase: F0344_11930.
* 1-Hydroxy-2-methyl-2-butenyl 4-diphosphate => Dimethylallyl diphosphate. Dimethylallyl diphosphate + 2 Oxidized ferredoxin + H2O <=> 1-Hydroxy-2-methyl-2-butenyl 4-diphosphate + 2 Reduced ferredoxin + 2 H+ (R08210, EC 1.17.7.4). Catalysed by 4-hydroxy-3-methylbut-2-en-1-yl diphosphate reductase: F0344_11765.
* trans,trans-Farnesyl diphosphate => di-trans,poly-cis-Undecaprenyl diphosphate. trans,trans-Farnesyl diphosphate + 8 Isopentenyl diphosphate <=> di-trans,poly-cis-Undecaprenyl diphosphate + 8 Diphosphate (R06447, EC 2.5.1.31). Catalysed by undecaprenyl diphosphate synthase: uppS (F0344_16720), F0344_25375.

[Compounds on the reference map, across all species]
Pyruvate; Acetyl-CoA; D-Glyceraldehyde 3-phosphate; Isopentenyl diphosphate; Dimethylallyl diphosphate; Acetoacetyl-CoA; Geranyl diphosphate; Geranylgeranyl diphosphate; (S)-3-Hydroxy-3-methylglutaryl-CoA; (R)-Mevalonate; trans,trans-Farnesyl diphosphate; (R)-5-Phosphomevalonate; (2E,6E)-Farnesol; (R)-5-Diphosphomevalonate; all-trans-Hexaprenyl diphosphate; cis-1,4-Polyisoprene; 2-trans,6-trans-Farnesal; all-trans-Nonaprenyl diphosphate; all-trans-Octaprenyl diphosphate; all-trans-Heptaprenyl diphosphate; Protein C-terminal S-farnesyl-L-cysteine; di-trans,poly-cis-Undecaprenyl diphosphate; Protein C-terminal S-farnesyl-L-cysteine methyl ester; Phytyl diphosphate; ditrans,polycis-Polyprenyl diphosphate; Polyprenol; 2-C-Methyl-D-erythritol 4-phosphate; 4-(Cytidine 5'-diphospho)-2-C-methyl-D-erythritol; 2-Phospho-4-(cytidine 5'-diphospho)-2-C-methyl-D-erythritol; 1-Deoxy-D-xylulose 5-phosphate; 2-C-Methyl-D-erythritol 2,4-cyclodiphosphate; 1-Hydroxy-2-methyl-2-butenyl 4-diphosphate; Isoprene; 2-cis,6-trans-Farnesyl diphosphate; all-trans-Decaprenyl diphosphate; trans,octacis-Decaprenyl diphosphate; Farnesylcysteine; 2-cis,6-cis-Farnesyl diphosphate; tritrans,heptacis-Undecaprenyl diphosphate; trans,polycis-Polyprenyl diphosphate; S-Farnesyl protein; trans,trans-Farnesyl phosphate; Isopentenyl phosphate; (R)-Mevalonate 3-phosphate; (R)-Mevalonate 3,5-bisphosphate; trans-Anhydromevalonate 5-phosphate

[Modules complete in this genome]
* C10-C20 isoprenoid biosynthesis, bacteria (M00364)
* C10-C20 isoprenoid biosynthesis, archaea (M00365)
* C5 isoprenoid biosynthesis, non-mevalonate pathway (M00096)

[Related pathways]
* Glycolysis / Gluconeogenesis; Ubiquinone and other terpenoid-quinone biosynthesis; Cysteine and methionine metabolism; Carotenoid biosynthesis; Sesquiterpenoid and triterpenoid biosynthesis
